Flavin biosynthesis

Organism: Vigna radiata
Source: Plant Reactome R-VRA-1119379; GO: FAD biosynthetic process (GO:0006747)

Inferred computationally, by protein orthology, from the curated rice pathway; names of forms and residue numbers follow that pathway's proteins.

Parent pathway: Cofactor biosyntheses

Steps in order:

Reaction 1: GTP cyclohydrolase II
Reaction: 3 H2O + GTP -> 2,5-diamino-6-(ribosylamino)-4-(3H)-pyrimidinone 5'-phosphate + PPi + HCOOH
Takes place in: cytosol
Enzyme or catalyst: GTP cyclohydrolase II, GTP cyclohydrolase II activity (EC 3.5.4.25)
Where:
  2,5-diamino-6-(ribosylamino)-4-(3H)-pyrimidinone 5'-phosphate = 2,5-diamino-4-hydroxy-6-(5-phosphoribosylamino)pyrimidine
  HCOOH = formate
  GTP cyclohydrolase II = any of Homologues of riboflavin biosynthesis protein ribAB (LOC_OS02G36340.1), LOC106758172
  Homologues of riboflavin biosynthesis protein ribAB (LOC_OS02G36340.1) = any of LOC106766439, LOC106774300, LOC106776284
Leads to: step 2

Reaction 2: diaminohydroxyphosphoribosylaminopyrimidine deaminase
Reaction: 2,5-diamino-6-(ribosylamino)-4-(3H)-pyrimidinone 5'-phosphate + H2O -> 5-amino-6-(5'-phosphoribosylamino)uracil + NH3
Takes place in: cytosol
Enzyme or catalyst: Homologues of riboflavin biosynthesis protein ribD (LOC_OS03G02600.1), diaminohydroxyphosphoribosylaminopyrimidine deaminase activity (EC 3.5.4.26)
Where:
  5-amino-6-(5'-phosphoribosylamino)uracil = 5-amino-6-(5-phospho-beta-D-ribosylamino)uracil
  Homologues of riboflavin biosynthesis protein ribD (LOC_OS03G02600.1) = any of LOC106773009, LOC106756359
Leads to: step 3

Reaction 3: 5-amino-6-(5-phosphoribosylamino)uracil reductase
Reaction: 5-amino-6-(5'-phosphoribosylamino)uracil + NADPH + H+ -> 5-amino-6-(5'-phosphoribitylamino)uracil + NADP+
Takes place in: cytosol
Enzyme or catalyst: Homologues of riboflavin biosynthesis protein ribD (LOC_OS03G02600.1), 5-amino-6-(5-phosphoribosylamino)uracil reductase activity (EC 1.1.1.193)
Where:
  5-amino-6-(5'-phosphoribitylamino)uracil = 5-amino-6-(5-phospho-D-ribitylamino)uracil

Reaction 4: riboflavin synthase
Reaction: 6,7-dimethyl-8-(1-D-ribityl)lumazine -> 5-amino-6-ribitylamino-2,4(1H,3H)-pyrimidinedione + RIB
Takes place in: cytosol
Enzyme or catalyst: LOC106765608, riboflavin synthase activity (EC 2.5.1.9)
Where:
  5-amino-6-ribitylamino-2,4(1H,3H)-pyrimidinedione = 5-amino-6-(D-ribitylamino)uracil
  RIB = riboflavin(1-)
Leads to: step 5

Reaction 5: riboflavin kinase
Reaction: RIB + ATP -> FMN + ADP
Takes place in: cytosol
Enzyme or catalyst: riboflavin kinase, riboflavin kinase activity (EC 2.7.1.26)
Where:
  riboflavin kinase = any of LOC106765822, LOC106771164
Leads to: step 6

Reaction 6: FAD synthetase
Reaction: FMN + ATP -> FAD + PPi
Takes place in: cytosol
Enzyme or catalyst: LOC106771164, FMN adenylyltransferase activity (EC 2.7.7.2)

Participating genes (9): LOC106756359, LOC106758172, LOC106765608, LOC106765822, LOC106766439, LOC106771164, LOC106773009, LOC106774300, LOC106776284